Gut microbiome atlas model msp_0460: Sulfur metabolism
Organism: unclassified Bacteroides (metagenomic species pangenome msp_0460)
3 reactions.
The model file names no subsystems; reactions are grouped by the subsystem or pathway that their identifiers have in BiGG, VMH, KEGG or MetaCyc, so a group may be only a fragment of its pathway.

reaction | equation | compartment | EC | gene rule | PMID
rxn00360: 3'-Phospho-5'-adenylyl sulfate 3'(2')-phosphohydrolase | H2O + 3-phosphoadenylylsulfate → Phosphate + H+ + APS | cytosol | 3.1.3.7 | - | -
rxn00623: hydrogen-sulfide:NADP+ oxidoreductase | 3 NADPH + 4 H+ + Sulfite → 3 H2O + 3 NADP + H2S | cytosol | 1.8.1.2, 1.8.2.2 | - | -
rxn04961: thiosulfate:6-decylubiquinone oxidoreductase | 2 H+ + 2 H2S2O3 + Decylubiquinone ⇌ Tetrathionate + Decylubiquinol | cytosol | 1.8.5.2 | - | -